Organism: Azospirillum oryzae. Proteins placed by automatic annotation (unreviewed entries).

Member: tRNA (guanine(46)-N(7))-methyltransferase (EC 2.1.1.33). Genes: trmB (HUE56_10600, A0A6N1AHN6)
  guanosine(46) in tRNA + S-adenosyl-L-methionine = N(7)-methylguanosine(46) in tRNA + S-adenosyl-L-homocysteine [RHEA:42708]

Pathway: N(7)-methylguanine-tRNA biosynthesis (trna modification) in Azospirillum oryzae.
